Organism: Erigeron canadensis
Source: MapMan bin assignment (PLAZA 5.0)

Non-haem ferritin (4):
ECA233G4898, ECA232G2267, ECA236G2498, ECA238G4230

Transporter (2):
ECA234G3549, ECA240G4367

Transporter (2):
ECA236G3590, ECA234G4680

MapMan bin: Nutrient uptake > metal homeostasis > iron > iron storage
Identifier: 25.4.2.4
Parent bin: Nutrient uptake > metal homeostasis > iron
Child terms with annotated genes: Nutrient uptake > metal homeostasis > iron > iron storage > non-haem ferritin (4); Nutrient uptake > metal homeostasis > iron > iron storage > iron transporter (PIC) (2); Nutrient uptake > metal homeostasis > iron > iron storage > iron transporter (VIT) (2)
